Organism: Steccherinum ochraceum. Proteins placed by automatic annotation (unreviewed entries).

Other members. Genes: TSTA3_1 (EIP91_000239, A0A4R0RJR4)

Pathway: GDP-L-fucose biosynthesis via de novo pathway (nucleotide-sugar biosynthesis) in Steccherinum ochraceum.
